LPS lipid A biosynthesis in Rhodospira trueperi

Class: Bacterial outer membrane biogenesis. Proteins placed by automatic annotation (unreviewed entries).

Member: glucosamine-1-phosphate N-acetyltransferase (EC 2.3.1.157); UDP-N-acetylglucosamine diphosphorylase (EC 2.7.7.23). Genes: glmU (SAMN05421720_11814, A0A1G7H5T9)
  alpha-D-glucosamine 1-phosphate + acetyl-CoA = N-acetyl-alpha-D-glucosamine 1-phosphate + CoA + H(+) [RHEA:13725]
  N-acetyl-alpha-D-glucosamine 1-phosphate + UTP + H(+) = UDP-N-acetyl-alpha-D-glucosamine + diphosphate [RHEA:13509]
